Chromatin organisation > nucleosome remodeling > ALC1 chromatin remodeling complex > ATPase component ALC1
Triticum turgidum, MapMan bin assignment (PLAZA 5.0)

Identifier: 12.4.5.1
Parent bin: Chromatin organisation > nucleosome remodeling > ALC1 chromatin remodeling complex

Genes assigned to this bin (2):
- TRITD4Bv1G201950
- TRITD5Av1G253710
